Organism: Cognaticolwellia beringensis NB097-1, genome GCF_002076895.1 (Gammaproteobacteria); 8 of 16 orthologous groups of one pathway present.

- RpoA, DNA-directed RNA polymerase, alpha subunit/40 kD subunit (COG0202): B5D82_RS09405 (WP_081151061.1, 329 aa)
- RpoB, DNA-directed RNA polymerase, beta subunit/140 kD subunit (COG0085): B5D82_RS09240 (WP_081151027.1, 1342 aa)
- RpoC, DNA-directed RNA polymerase, beta' subunit/160 kD subunit (COG0086): B5D82_RS09245 (WP_081151029.1, 1401 aa)
- RpoD, DNA-directed RNA polymerase, sigma subunit (sigma70/sigma32) (COG0568): B5D82_RS02170 (WP_081148861.1, 612 aa), B5D82_RS03080 (WP_081149161.1, 308 aa), B5D82_RS08475 (WP_081150756.1, 287 aa)
- RpoE, DNA-directed RNA polymerase specialized sigma subunit, sigma24 family (COG1595): B5D82_RS00930 (WP_081148485.1, 204 aa), B5D82_RS01195 (WP_081148559.1, 183 aa), B5D82_RS02005 (WP_081148810.1, 180 aa), B5D82_RS05770 (WP_081149898.1, 178 aa), B5D82_RS08360 (WP_081150712.1, 163 aa), B5D82_RS08705 (WP_081150840.1, 196 aa), B5D82_RS10025 (WP_245807454.1, 220 aa), B5D82_RS10320 (WP_172820639.1, 185 aa), B5D82_RS11940 (WP_081151799.1, 192 aa), B5D82_RS13500 (WP_081152237.1, 176 aa), B5D82_RS17245 (WP_081153277.1, 191 aa)
- RpoN, DNA-directed RNA polymerase specialized sigma subunit, sigma54 homolog (COG1508): B5D82_RS06605 (WP_081150109.1, 502 aa)
- RpoZ, DNA-directed RNA polymerase, subunit K/omega (COG1758): B5D82_RS08830 (WP_081150885.1, 91 aa)
- FliA, DNA-directed RNA polymerase specialized sigma subunit (COG1191): B5D82_RS01690 (WP_081148716.1, 237 aa)
Not found in this genome: RpoE (COG3343), RpoEps (COG5503), RpoF (COG1460), RPB5 (COG2012), RPB7 (COG1095), RPB9 (COG1594), RPB11 (COG1761), RPC10 (COG1996)

Pathway or system: RNA polymerase.
